DUMP biosynthesis in Pedobacter psychroterrae

Class: Pyrimidine metabolism. Proteins placed by automatic annotation (unreviewed entries).

Sub-pathway: dUMP from dCTP (dUTP route)
Step 2 of 2: dUTP diphosphatase (EC 3.6.1.23). Genes: dut (EZ437_01230, A0A4R0NRG4)
  dUTP + H2O = dUMP + diphosphate + H(+) [RHEA:10248]
